L-histidine biosynthesis in Bacteroides pyogenes

Class: Amino-acid biosynthesis. Proteins placed by automatic annotation (unreviewed entries).

Sub-pathway: L-histidine from 5-phospho-alpha-D-ribose 1-diphosphate
Step 1 of 9: ATP phosphoribosyltransferase (EC 2.4.2.17). Genes: hisG (FNJ60_04570, A0A5D3EHK7)
  1-(5-phospho-beta-D-ribosyl)-ATP + diphosphate = 5-phospho-alpha-D-ribose 1-diphosphate + ATP [RHEA:18473]
Step 3 of 9: phosphoribosyl-AMP cyclohydrolase (EC 3.5.4.19); phosphoribosyl-ATP diphosphatase (EC 3.6.1.31). Genes: hisI (FNJ60_11890, A0A5D3E9J3)
  1-(5-phospho-beta-D-ribosyl)-5'-AMP + H2O = 1-(5-phospho-beta-D-ribosyl)-5-[(5-phospho-beta-D-ribosylamino)methylideneamino]imidazole-4-carboxamide [RHEA:20049]
  1-(5-phospho-beta-D-ribosyl)-ATP + H2O = 1-(5-phospho-beta-D-ribosyl)-5'-AMP + diphosphate + H(+) [RHEA:22828]
Step 4 of 9: 1-(5-phosphoribosyl)-5-[(5-phosphoribosylamino)methylideneamino]imidazole-4-carboxamide isomerase (EC 5.3.1.16). Genes: hisA (FNJ60_11900, A0A5D3FKK5)
  1-(5-phospho-beta-D-ribosyl)-5-[(5-phospho-beta-D-ribosylamino)methylideneamino]imidazole-4-carboxamide = 5-[(5-phospho-1-deoxy-D-ribulos-1-ylimino)methylamino]-1-(5-phospho-beta-D-ribosyl)imidazole-4-carboxamide [RHEA:15469]
Step 5 of 9: imidazole glycerol-phosphate synthase (EC 4.3.2.10). Genes: hisF (FNJ60_11895, A0A5D3FK65)
  5-[(5-phospho-1-deoxy-D-ribulos-1-ylimino)methylamino]-1-(5-phospho-beta-D-ribosyl)imidazole-4-carboxamide + L-glutamine = D-erythro-1-(imidazol-4-yl)glycerol 3-phosphate + 5-amino-1-(5-phospho-beta-D-ribosyl)imidazole-4-carboxamide + L-glutamate + H(+) [RHEA:24793]
Step 5 of 9: imidazole glycerol-phosphate synthase (EC 4.3.2.10); glutaminase (EC 3.5.1.2). Genes: hisH (FNJ60_11905, A0A5D3EIX9)
  5-[(5-phospho-1-deoxy-D-ribulos-1-ylimino)methylamino]-1-(5-phospho-beta-D-ribosyl)imidazole-4-carboxamide + L-glutamine = D-erythro-1-(imidazol-4-yl)glycerol 3-phosphate + 5-amino-1-(5-phospho-beta-D-ribosyl)imidazole-4-carboxamide + L-glutamate + H(+) [RHEA:24793]
  L-glutamine + H2O = L-glutamate + NH4(+) [RHEA:15889]
Step 6 of 9: imidazoleglycerol-phosphate dehydratase (EC 4.2.1.19); histidinol-phosphatase (EC 3.1.3.15). Genes: hisB (FNJ60_04585, A0A5D3EIU4)
  D-erythro-1-(imidazol-4-yl)glycerol 3-phosphate = 3-(imidazol-4-yl)-2-oxopropyl phosphate + H2O [RHEA:11040]
  L-histidinol phosphate + H2O = L-histidinol + phosphate [RHEA:14465]
Step 7 of 9: histidinol-phosphate transaminase (EC 2.6.1.9). Genes: hisC (FNJ60_04580, A0A5D3EEB7)
  L-histidinol phosphate + 2-oxoglutarate = 3-(imidazol-4-yl)-2-oxopropyl phosphate + L-glutamate [RHEA:23744]
Step 8 of 9: histidinol-phosphatase (EC 3.1.3.15). Genes: FNJ60_04175 (A0A5D3EZ76)
  L-histidinol phosphate + H2O = L-histidinol + phosphate [RHEA:14465]
Step 9 of 9: histidinol dehydrogenase (EC 1.1.1.23). Genes: hisD (FNJ60_04575, A0A5D3EJ69)
  L-histidinol + 2 NAD(+) + H2O = L-histidine + 2 NADH + 3 H(+) [RHEA:20641]
